One subsystem of 8128 (GEMsforTrophicLevels), a genome-scale metabolic model of Oreochromis niloticus: 18 reactions and 24 genes.

1. M4B Phosphoethanolaminyl Transferase, Endoplasmic Reticulum
   mem2emgacpail heparan sulfate + PE-LD pool -> 1,2-diacylglycerol-LD-PE pool + Mannosyl-3-(Phosphoethanolaminyl-Mannosyl)-Glucosaminyl-Acylphosphatidylinositol (M4A))  (endoplasmic reticulum)
   Genes: pigg and pigf
   Evidence: PMID 15208306, 15632136

2. M4A Transamidase, Endoplasmic Reticulum, EC 1.4.3.14
   glycophosphatidylinositol-(GPI)-anchored-protein-precursor + Mannosyl-3-(Phosphoethanolaminyl-Mannosyl)-Glucosaminyl-Acylphosphatidylinositol (M4A)) -> gpi_sig + Mannosyl-3-(Phosphoethanolaminyl-Mannosyl)-Glucosaminyl-Acylphosphatidylinositol-Protein (M4A)  (endoplasmic reticulum)
   Genes: pigs and pigu and gpaa1 and pigk
   Evidence: PMID 10727241, 11483512, 12802054, 15208306, 9356492, 9468317

3. Phosphatidylinositol-3,4-Bisphosphate 4-Phosphatase, EC 3.1.3.66
   H2O + phosphatidylinositol-4,5-bisphosphate <-> 1-phosphatidyl-1D-myo-inositol-5-phosphate + Pi  (nucleus)
   Evidence: PMID 11756679, 7556092, 7567999, 9295334, 9356448

4. Phosphatidylinositol-3,4,5-Trisphosphate 3-Phosphatase, EC 3.1.3.67
   1-phosphatidyl-1D-myo-inositol-5-phosphate + H2O -> PI pool + Pi  (nucleus)
   Evidence: PMID 7556092, 9367831

5. Phosphatidylinositol 3-Kinase, EC 2.7.1.137
   1-phosphatidyl-1D-myo-inositol-5-phosphate + ATP -> ADP + H+ + phosphatidylinositol-3,5-bisphosphate  (nucleus)
   Genes: pik3c2a
   Evidence: PMID 10358929, 11493657, 9043658, 9211928

6. 1-Phosphatidylinositol 4-Kinase, EC 2.7.1.67
   1-phosphatidyl-1D-myo-inositol-5-phosphate + ATP -> ADP + H+ + phosphatidylinositol-4,5-bisphosphate  (Golgi apparatus)
   Genes: pi4kb or LOC100707403 or pi4kab
   Evidence: PMID 10358929, 11493657, 7961848, 9211928

7. Phosphatidylinositol 3-Kinase, EC 2.7.1.137
   1-phosphatidyl-1D-myo-inositol-5-phosphate + ATP -> ADP + H+ + phosphatidylinositol-4,5-bisphosphate  (endoplasmic reticulum)
   Genes: pi4kb or LOC100707403 or pi4kab
   Evidence: PMID 10358929, 11493657, 9043658, 9211928

8. 1-Phosphatidylinositol-4-Phosphate 5-Kinase, EC 2.7.1.68
   ATP + 1-phosphatidyl-1D-myo-inositol-3-phosphate -> ADP + H+ + phosphatidylinositol-3,5-bisphosphate  (Golgi apparatus)
   Genes: pip5k1ca or pip5k1ab or LOC100711435 or pip5k1ba or pip5k1bb or LOC100711950
   Evidence: PMID 10231032, 10358929, 11493657, 9211928

9. 1-Phosphatidylinositol-4-Phosphate 5-Kinase, EC 2.7.1.68
   ATP + phosphatidylinositol-3,5-bisphosphate -> ADP + H+ + phosphatidylinositol-3,4,5-trisphosphate  (Golgi apparatus)
   Genes: pip5k1ca or pip5k1ab or LOC100711435 or pip5k1ba or pip5k1bb or LOC100711950
   Evidence: PMID 10231032, 10358929, 11493657, 9211928

10. 1-Phosphatidylinositol-4-Phosphate 5-Kinase, EC 2.7.1.68
   1-phosphatidyl-1D-myo-inositol-3-phosphate + ATP -> ADP + H+ + phosphatidylinositol-3,5-bisphosphate  (nucleus)
   Evidence: PMID 10231032, 10358929, 11493657, 9211928

11. 1-Phosphatidylinositol-4-Phosphate 5-Kinase, EC 2.7.1.68
   1-phosphatidyl-1D-myo-inositol-3-phosphate + ATP -> ADP + H+ + phosphatidylinositol-3,5-bisphosphate  (endoplasmic reticulum)
   Genes: LOC100701287 or LOC100705399 or pip4k2aa or pip4k2ca
   Evidence: PMID 10231032, 10358929, 11493657, 9211928

12. 1-Phosphatidylinositol-4-Phosphate 5-Kinase, EC 2.7.1.68
   ATP + phosphatidylinositol-3,5-bisphosphate -> ADP + H+ + phosphatidylinositol-3,4,5-trisphosphate  (endoplasmic reticulum)
   Genes: LOC100701287 or LOC100705399 or pip4k2aa or pip4k2ca
   Evidence: PMID 10231032, 10358929, 11493657, 9211928

13. Phosphatidylinositol-3,4,5-Trisphosphate 3-Phosphatase, EC 3.1.3.67
   H2O + phosphatidylinositol-3,4,5-trisphosphate <-> phosphatidylinositol-3,5-bisphosphate + Pi  (endoplasmic reticulum)
   Genes: tpte
   Evidence: PMID 7556092

14. Phospholipase D, EC 3.1.4.4
   H2O + PI pool -> H+ + inositol + phosphatidate-LD-PI pool  (cytosol)
   Genes: pld2
   Evidence: PMID 3135804

15. Phospholipase D, EC 3.1.4.4
   H2O + PI pool -> H+ + inositol + phosphatidate-LD-PI pool  (Golgi apparatus)
   Genes: LOC100710619
   Evidence: PMID 3135804

16. Phospholipase D, EC 3.1.4.4
   H2O + PI pool -> H+ + inositol + phosphatidate-LD-PI pool  (endoplasmic reticulum)
   Genes: LOC100710619
   Evidence: PMID 3135804

17. Phosphatidylinositol-3,4-Bisphosphate 4-Phosphatase, EC 3.1.3.66
   H2O + phosphatidylinositol-4,5-bisphosphate <-> Pi + 1-phosphatidyl-1D-myo-inositol-5-phosphate  (mitochondria)
   Genes: oxsm
   Evidence: PMID 11756679, 7556092, 7567999, 9295334, 9356448

18. 1-Phosphatidylinositol 4-Kinase, EC 2.7.1.67
   ATP + 1-phosphatidyl-1D-myo-inositol-5-phosphate -> ADP + H+ + phosphatidylinositol-4,5-bisphosphate  (mitochondria)
   Genes: pi4kb or LOC100707403 or pi4kab
   Evidence: PMID 10358929, 11493657, 7961848, 9211928

Subsystem: Phosphatidylinositol phosphate metabolism